Folate metabolism in Enterococcus faecalis ERR2230084
Subsystem of AGORA2 Enterococcus faecalis ERR2230084, a genome-scale metabolic model of Enterococcus faecalis ERR2230084, version 2.01. It holds 21 reactions and 10 genes.

reaction | equation | compartment | EC | gene rule | PMID
ADCS: 4-amino-4-deoxychorismate synthase | chorismate + L-glutamine → 4-amino-4-deoxychorismate + L-glutamate | cytosol | 2.6.1.85 | - | -
ADCL: 4-aminobenzoate synthase | 4-amino-4-deoxychorismate → 4-Aminobenzoate + H+ + Pyruvate | cytosol | 4.1.3.38 | - | -
DHPS: dihydropteroate synthase | 2-Amino-4-hydroxy-6-hydroxymethyl-7,8-dihydropteridine + 4-Aminobenzoate → Dihydropteroate + H2O | cytosol | 2.5.1.15 | ERR2230084.contigs.RAST.CDS.61 | -
DHFS: dihydrofolate synthase | ATP + Dihydropteroate + L-glutamate → ADP + 7,8-Dihydrofolate + H+ + phosphate | cytosol | 6.3.2.12 | ERR2230084.contigs.RAST.CDS.208 and ERR2230084.contigs.RAST.CDS.208 | -
DHFOR2: dihydrofolate reductase | 7,8-Dihydrofolate + NADP+ ⇌ Folate + NADPH | cytosol | 1.5.1.3 | ERR2230084.contigs.RAST.CDS.2467 | -
DHFR: Dihydrofolate Reductase | 7,8-Dihydrofolate + H+ + NADPH ⇌ NADP+ + 5,6,7,8-Tetrahydrofolate | cytosol | 1.5.1.3 | ERR2230084.contigs.RAST.CDS.2467 | -
FPGS_tm: TetrahydrofolateL-glutamate gamma-ligase (ADP-forming) | ATP + L-glutamate + 5,6,7,8-Tetrahydrofolate → ADP + H+ + phosphate + Tetrahydrofolyl-[Glu](2) | cytosol | 6.3.2.17 | ERR2230084.contigs.RAST.CDS.208 and ERR2230084.contigs.RAST.CDS.208 | -
FTHFL: Formate-Tetrahydrofolate Ligase | ATP + Formate + 5,6,7,8-Tetrahydrofolate → 10-Formyltetrahydrofolate + ADP + phosphate | cytosol | 6.3.2.17 | ERR2230084.contigs.RAST.CDS.2329 | -
FPGS7: Folylpolyglutamate Synthetase (10Fthf) | 10-Formyltetrahydrofolate + ATP + 4 L-glutamate → 10-formyltetrahydrofolate-[Glu](5) + ADP + 3 H2O + H+ + phosphate | cytosol | 6.3.2.17 | ERR2230084.contigs.RAST.CDS.208 and ERR2230084.contigs.RAST.CDS.208 | -
MTHFC: Methenyltetrahydrofolate Cyclohydrolase | H2O + 5,10-Methenyltetrahydrofolate ⇌ 10-Formyltetrahydrofolate + H+ | cytosol | 3.5.4.9 | ERR2230084.contigs.RAST.CDS.2329 or (ERR2230084.contigs.RAST.CDS.790 and ERR2230084.contigs.RAST.CDS.790) | -
FOLD3: dihydropteroate synthase | 2-Amino-4-hydroxy-6-hydroxymethyl-7,8-dihydropteridine diphosphate + 4-Aminobenzoate → Dihydropteroate + Diphosphate | cytosol | 2.5.1.15 | ERR2230084.contigs.RAST.CDS.61 | -
AKP1: alkaline phosphatase (Dihydroneopterin) | 7,8-dihydroneopterin 3-triphosphate(4-) + 3 H2O → Dihydroneopterin + 2 H+ + 3 phosphate | cytosol | 3.1.3.1 | ERR2230084.contigs.RAST.CDS.2584 | -
DHNPA: dihydroneopterin aldolase | Dihydroneopterin → 2-Amino-4-hydroxy-6-hydroxymethyl-7,8-dihydropteridine + glycolaldehyde | cytosol | 4.1.2.25 | ERR2230084.contigs.RAST.CDS.65 | -
HPPK: 2-amino-4-hydroxy-6-hydroxymethyldihydropteridine diphosphokinase | 2-Amino-4-hydroxy-6-hydroxymethyl-7,8-dihydropteridine + ATP → 2-Amino-4-hydroxy-6-hydroxymethyl-7,8-dihydropteridine diphosphate + AMP + H+ | cytosol | 2.7.6.3 | ERR2230084.contigs.RAST.CDS.64 | -
FTHFCL: 5-Formethyltetrahydrofolate Cyclo-Ligase | 5-formyltetrahydrofolate(2-) + ATP → ADP + 5,10-Methenyltetrahydrofolate + phosphate | cytosol | 6.3.3.2 | ERR2230084.contigs.RAST.CDS.225 | -
MTHFD: Methylenetetrahydrofolate Dehydrogenase (NADP) | 5,10-Methylenetetrahydrofolate + NADP+ ⇌ 5,10-Methenyltetrahydrofolate + NADPH | cytosol | 1.5.1.5 | ERR2230084.contigs.RAST.CDS.790 and ERR2230084.contigs.RAST.CDS.790 | -
METFR: methylenetetrahydrofolate reductase NADPH2 | 5-Methyltetrahydrofolate + NADP+ ⇌ 2 H+ + 5,10-Methylenetetrahydrofolate + NADPH | cytosol | 1.5.1.20 | - | -
r0120: GTP 7, 8-8, 9-Dihydrolase | GTP + H2O → Formamidopyrimidine nucleoside triphosphate | cytosol | 3.5.4.16 | ERR2230084.contigs.RAST.CDS.63 | -
r0775: Formamidopyrimidine Nucleoside Triphosphate 7, 8-8, 9-Dihydrolase | Formamidopyrimidine nucleoside triphosphate + H2O → 2,5-Diaminopyrimidine nucleoside triphosphate + Formate + H+ | cytosol | 3.5.4.16 | ERR2230084.contigs.RAST.CDS.63 | -
r0777: GTP 7, 8-8, 9-Dihydrolase | 2,5-Diaminopyrimidine nucleoside triphosphate → 2,5-Diamino-6-(5-triphosphoryl-3,4-trihydroxy-2-oxopentyl)- amino-4-oxopyrimidine | cytosol | 3.5.4.16 | ERR2230084.contigs.RAST.CDS.63 | -
r0708: 2-Amino-4-Hydroxy-6- (Erythro-1, 2, 3-Trihydroxypropyl) Dihydropteridine Triphosphate 7, 8-8, 9-Dihydrolase | 7,8-dihydroneopterin 3-triphosphate(4-) + H2O → 2,5-Diamino-6-(5-triphosphoryl-3,4-trihydroxy-2-oxopentyl)- amino-4-oxopyrimidine | cytosol | 3.5.4.16 | ERR2230084.contigs.RAST.CDS.63 | -

Genes: ERR2230084.contigs.RAST.CDS.2584, ERR2230084.contigs.RAST.CDS.2467, ERR2230084.contigs.RAST.CDS.208, ERR2230084.contigs.RAST.CDS.65, ERR2230084.contigs.RAST.CDS.61, ERR2230084.contigs.RAST.CDS.225, ERR2230084.contigs.RAST.CDS.2329, ERR2230084.contigs.RAST.CDS.64, ERR2230084.contigs.RAST.CDS.790, ERR2230084.contigs.RAST.CDS.63